Upstream protein: A0A8I6GGS8
Organism: Rattus norvegicus (translated from human by orthology)
Modification: phosphorylation
Evidence: text mining, prediction, high-throughput screens or automatic expansion of pathway diagrams; not curated as such by hand; the effect may be indirect

Proteins and sites reported downstream:
Stat3: Tyr705 [REACH; PMID 23224145]